Benzoate degradation in Shewanella hanedai
Subsystem of Shewanella_hanedai_NWS_MAG_00004_testmultiplegenomes (TheMEMOLab/SalmonMicrobialGenomeAtlas_SMGA), a genome-scale metabolic model of Shewanella hanedai. It holds 3 reactions and 4 genes.

reaction | equation | compartment | EC | gene rule | PMID
4-carboxymuconolactone decarboxylase | 2-Carboxy-2,5-dihydro-5-oxofuran-2-acetate + H+ → 5-Oxo-4,5-dihydrofuran-2-acetate + CO2 | cytosol | 4.1.1.44 | Shewanella_hanedai_NWS_MAG_00004__testmultiplegenomes.RAST.CDS.754 | -
3-oxoadipate CoA-transferase | 3-Oxoadipate + Succinyl-CoA → 3-Oxoadipyl-CoA + Succinate | cytosol | 2.8.3.6 | Shewanella_hanedai_NWS_MAG_00004__testmultiplegenomes.RAST.CDS.481 or Shewanella_hanedai_NWS_MAG_00004__testmultiplegenomes.RAST.CDS.480 | -
3-oxoadipyl-CoA thiolase | CoA + 3-Oxoadipyl-CoA → Acetyl-CoA + Succinyl-CoA | cytosol | 2.3.1.16, 2.3.1.174 | Shewanella_hanedai_NWS_MAG_00004__testmultiplegenomes.RAST.CDS.695 | -

Genes: Shewanella_hanedai_NWS_MAG_00004__testmultiplegenomes.RAST.CDS.481, Shewanella_hanedai_NWS_MAG_00004__testmultiplegenomes.RAST.CDS.480, Shewanella_hanedai_NWS_MAG_00004__testmultiplegenomes.RAST.CDS.695, Shewanella_hanedai_NWS_MAG_00004__testmultiplegenomes.RAST.CDS.754